CMP-3-deoxy-D-manno-octulosonate biosynthesis in Kaistella flava (ex Peng et al. 2021)

Class: Nucleotide-sugar biosynthesis. Proteins placed by automatic annotation (unreviewed entries).

Sub-pathway: CMP-3-deoxy-D-manno-octulosonate from 3-deoxy-D-manno-octulosonate and CTP
Step 1 of 1: 3-deoxy-manno-octulosonate cytidylyltransferase (EC 2.7.7.38). Genes: kdsB (Q73A0000_02775, A0A7M2Y5J0)
  3-deoxy-alpha-D-manno-oct-2-ulosonate + CTP = CMP-3-deoxy-beta-D-manno-octulosonate + diphosphate [RHEA:23448]
